Pathway: Selenocompound metabolism - Mumia qirimensis
KEGG pathway mqr00450
Organism: Mumia qirimensis (Prokaryotes > Bacteria > Actinomycetota > Mumia)
Projected from a reference pathway through KEGG orthologs, so not all of it need apply to this organism.
Only part of this genome's gene assignments is listed here.
Class: Metabolism > Metabolism of other amino acids

Reactions
* Selenate => Adenylyl selenate. ATP + Selenate <=> Diphosphate + Adenylyl selenate (R04929, EC 2.7.7.4). Catalysed by sulfate adenylyltransferase subunit 1: AB3M34_03125; sulfate adenylyltransferase subunit 2: cysD (AB3M34_03130); sulfate adenylyltransferase: cysC (AB3M34_03145).
* L-Selenocysteine => L-Selenocystathionine. O-Phosphorylhomoserine + L-Selenocysteine <=> L-Selenocystathionine + Orthophosphate (R04944, EC 2.5.1.48). Catalysed by cystathionine gamma-synthase: AB3M34_05650.
* L-Selenomethionine => Selenomethionyl-tRNA(Met). ATP + L-Selenomethionine + tRNA(Met) <=> AMP + Diphosphate + Selenomethionyl-tRNA(Met) (R04773, EC 6.1.1.10). Catalysed by methionyl-tRNA synthetase: metG (AB3M34_05200).
* L-Selenocysteine => L-Selenocystathionine. O-Succinyl-L-homoserine + L-Selenocysteine <=> L-Selenocystathionine + Succinate (R04946, EC 2.5.1.48). Catalysed by cystathionine gamma-synthase: AB3M34_05650.
* Selenate => Selenite. Selenite + H2O + Ferricytochrome c <=> Selenate + Ferrocytochrome c (R07229, EC 1.97.1.9). Catalysed by putative selenate reductase molybdopterin-binding subunit: AB3M34_18675.
